Purine metabolism in Caloranaerobacter azorensis H53214
Subsystem of Caloranaerobacter_azorensis_H53214_SEED_model (LuisSoares/MMinte), a genome-scale metabolic model of Caloranaerobacter azorensis H53214. It holds 53 reactions and 55 genes.
The model file names no subsystems; reactions are grouped by the subsystem or pathway that their identifiers have in BiGG, VMH, KEGG or MetaCyc, so a group may be only a fragment of its pathway.

1. ATP phosphohydrolase (protein-secreting) (rxn00062_c0), EC 3.6.1.15, 3.6.1.3, 3.6.1.5
   H2O + ATP -> ADP + Phosphate + H+  (cytosol_0)
   Genes: RefSeq.1156417.3.AZTB01000027.CDS.12140.12748.rev or RefSeq.1156417.3.AZTB01000080.CDS.4668.6011.fwd or RefSeq.1156417.3.AZTB01000007.CDS.5056.6639.rev

2. guanosine 3 5 bisdiphosphate 3 diphosphohydrolase (rxn00242_c0), EC 3.1.7.2
   H2O + Guanosine 3',5'-bis(diphosphate) -> PPi + GDP  (cytosol_0)
   Genes: fig|1156417.3.peg.137

3. ATP:AMP phosphotransferase (rxn00097_c0), EC 2.7.4.3
   ATP + AMP + H+ <-> 2 ADP  (cytosol_0)
   Genes: RefSeq.1156417.3.AZTB01000008.CDS.10892.11542.fwd or fig|1156417.3.peg.581

4. 2'-Deoxyguanosine 5'-monophosphate phosphohydrolase (rxn01445_c0), EC 3.1.3.5
   H2O + dGMP -> Phosphate + Deoxyguanosine  (cytosol_0)
   Genes: fig|1156417.3.peg.1123

5. dGTP triphosphohydrolase (rxn01352_c0), EC 3.1.5.1
   H2O + dGTP <-> Deoxyguanosine + Triphosphate  (cytosol_0)
   Genes: RefSeq.1156417.3.AZTB01000037.CDS.20869.21879.fwd

6. Deoxyguanosine:orthophosphate ribosyltransferase (rxn01446_c0), EC 2.4.2.1, 2.4.2.4
   Phosphate + Deoxyguanosine <-> Guanine + deoxyribose-1-phosphate  (cytosol_0)
   Genes: fig|1156417.3.peg.24 or fig|1156417.3.peg.23 or RefSeq.1156417.3.AZTB01000001.CDS.19547.20365.rev or RefSeq.1156417.3.AZTB01000001.CDS.18695.19525.rev

7. guanosine phosphate alpha D ribosyltransferase (rxn01548_c0), EC 2.4.2.1, 2.4.2.15
   Phosphate + Guanosine <-> Guanine + Ribose 1-phosphate  (cytosol_0)
   Genes: fig|1156417.3.peg.24 or fig|1156417.3.peg.23 or RefSeq.1156417.3.AZTB01000001.CDS.19547.20365.rev or RefSeq.1156417.3.AZTB01000001.CDS.18695.19525.rev

8. GMP diphosphate 5 phospho alpha D ribosyltransferase (rxn00915_c0), EC 2.4.2.22, 2.4.2.7, 2.4.2.8
   PRPP + Guanine -> PPi + H+ + GMP  (cytosol_0)
   Genes: fig|1156417.3.peg.2252 or fig|1156417.3.peg.1023

9. Guanosine 5'-monophosphate phosphohydrolase (rxn00913_c0), EC 3.1.3.5
   H2O + GMP -> Phosphate + Guanosine  (cytosol_0)
   Genes: fig|1156417.3.peg.1123

10. ATP GMP phosphotransferase (rxn00239_c0), EC 2.7.4.8
   ATP + H+ + GMP <-> ADP + GDP  (cytosol_0)
   Genes: (fig|1156417.3.peg.445 or RefSeq.1156417.3.AZTB01000006.CDS.12767.13372.fwd) or (fig|1156417.3.peg.445 or RefSeq.1156417.3.AZTB01000006.CDS.12767.13372.fwd)

11. Guanine aminohydrolase (rxn01225_c0), EC 3.5.4.3
   H2O + H+ + Guanine -> NH3 + XAN  (cytosol_0)
   Genes: RefSeq.1156417.3.AZTB01000011.CDS.10043.10501.fwd

12. XMP:pyrophosphate phosphoribosyltransferase (rxn01544_c0), EC 2.4.2.22, 2.4.2.8
   PRPP + XAN -> PPi + H+ + XMP  (cytosol_0)
   Genes: fig|1156417.3.peg.2252 or fig|1156417.3.peg.1023

13. Xanthosine 5'-phosphate phosphohydrolase (rxn01961_c0), EC 3.1.3.5
   H2O + XMP -> Phosphate + Xanthosine  (cytosol_0)
   Genes: fig|1156417.3.peg.1123

14. Xanthosine:orthophosphate ribosyltransferase (rxn01649_c0), EC 2.4.2.-, 2.4.2.1
   Phosphate + Xanthosine <-> XAN + Ribose 1-phosphate  (cytosol_0)
   Genes: fig|1156417.3.peg.24 or fig|1156417.3.peg.23 or RefSeq.1156417.3.AZTB01000001.CDS.19547.20365.rev or RefSeq.1156417.3.AZTB01000001.CDS.18695.19525.rev

15. Xanthine:oxygen oxidoreductase (rxn01524_c0), EC 1.17.3.2
   H2O + O2 + XAN -> H2O2 + Urate  (cytosol_0)
   Genes: RefSeq.1156417.3.AZTB01000023.CDS.20311.22449.rev

16. urate 3 ribonucleoside phosphate D ribosyltransferase (rxn06205_c0), EC 2.4.2.16
   Phosphate + Urate-3-ribonucleoside <-> Urate + Ribose 1-phosphate  (cytosol_0)
   Genes: fig|1156417.3.peg.22

17. inosine phosphate alpha D ribosyltransferase (rxn01358_c0), EC 2.4.2.1, 2.4.2.15
   Phosphate + Inosine <-> HYXN + Ribose 1-phosphate  (cytosol_0)
   Genes: fig|1156417.3.peg.24 or fig|1156417.3.peg.23 or RefSeq.1156417.3.AZTB01000001.CDS.19547.20365.rev or RefSeq.1156417.3.AZTB01000001.CDS.18695.19525.rev

18. IMP diphosphate phospho D ribosyltransferase (rxn00836_c0), EC 2.4.2.8
   PRPP + HYXN -> PPi + H+ + IMP  (cytosol_0)
   Genes: fig|1156417.3.peg.2252 or fig|1156417.3.peg.1023

19. IMP:L-aspartate ligase (GDP-forming) (rxn00838_c0), EC 6.3.4.4
   GTP + L-Aspartate + IMP -> Phosphate + GDP + 2 H+ + Adenylosuccinate  (cytosol_0)
   Genes: fig|1156417.3.peg.2288 or RefSeq.1156417.3.AZTB01000094.CDS.1549.2835.fwd

20. N6 1 2 dicarboxyethylAMP AMP lyase fumarate forming (rxn00800_c0), EC 4.3.2.2
   Adenylosuccinate <-> AMP + Fumarate  (cytosol_0)
   Genes: (fig|1156417.3.peg.1416 or RefSeq.1156417.3.AZTB01000032.CDS.13641.15089.rev) or (fig|1156417.3.peg.1416 or RefSeq.1156417.3.AZTB01000032.CDS.13641.15089.rev)

21. 1 5 Phosphoribosyl 5 amino 4 N succinocarboxamide imidazole AMP lyase (rxn03136_c0), EC 4.3.2.2
   SAICAR <-> H+ + Fumarate + AICAR  (cytosol_0)
   Genes: (fig|1156417.3.peg.1416 or RefSeq.1156417.3.AZTB01000032.CDS.13641.15089.rev) or (fig|1156417.3.peg.1416 or RefSeq.1156417.3.AZTB01000032.CDS.13641.15089.rev)

22. 10 Formyltetrahydrofolate 5 phosphoribosyl 5 amino 4 imidazolecarboxamide formyltransferase (rxn03137_c0), EC 2.1.2.3
   10-Formyltetrahydrofolate + AICAR <-> Tetrahydrofolate + FAICAR  (cytosol_0)
   Genes: fig|1156417.3.peg.1673 and (RefSeq.1156417.3.AZTB01000043.CDS.9118.10653.fwd or fig|1156417.3.peg.1673)

23. 10 Formyltetrahydrofolate 5 phosphoribosylglycinamide formyltransferase (rxn03004_c0), EC 2.1.2.2
   10-Formyltetrahydrofolate + GAR <-> H+ + Tetrahydrofolate + N-Formyl-GAR  (cytosol_0)
   Genes: (fig|1156417.3.peg.1672 or RefSeq.1156417.3.AZTB01000043.CDS.8341.8967.fwd) or (fig|1156417.3.peg.1672 or RefSeq.1156417.3.AZTB01000043.CDS.8341.8967.fwd)

24. 5 Phosphoribosylformylglycinamide L glutamine amido ligase ADP forming (rxn03084_c0), EC 6.3.5.3
   H2O + ATP + L-Glutamine + N-Formyl-GAR -> ADP + Phosphate + L-Glutamate + H+ + 5'-Phosphoribosylformylglycinamidine  (cytosol_0)
   Genes: fig|1156417.3.peg.1667 and fig|1156417.3.peg.1669 and fig|1156417.3.peg.1668

25. 2 Formamido N1 5 phosphoribosylacetamidine cyclo ligase ADP forming (rxn02937_c0), EC 6.3.3.1
   ATP + 5'-Phosphoribosylformylglycinamidine <-> ADP + Phosphate + H+ + AIR  (cytosol_0)
   Genes: fig|1156417.3.peg.1671 or fig|1156417.3.peg.1671

26. IMP 1,2-hydrolase (decyclizing) (rxn00832_c0), EC 2.1.2.3, 3.5.4.10
   H2O + IMP <-> FAICAR  (cytosol_0)
   Genes: fig|1156417.3.peg.1673 and (RefSeq.1156417.3.AZTB01000043.CDS.9118.10653.fwd or fig|1156417.3.peg.1673)

27. Inosine 5'-monophosphate phosphohydrolase (rxn00831_c0), EC 3.1.3.5, 3.1.3.99
   H2O + IMP -> Phosphate + Inosine  (cytosol_0)
   Genes: fig|1156417.3.peg.1123

28. IMP:NAD+ oxidoreductase (rxn00834_c0), EC 1.1.1.205
   H2O + NAD + IMP <-> NADH + H+ + XMP  (cytosol_0)
   Genes: fig|1156417.3.peg.362

29. Hypoxanthine:oxygen oxidoreductase (rxn01298_c0), EC 1.17.3.2
   H2O + O2 + HYXN -> H2O2 + XAN  (cytosol_0)
   Genes: RefSeq.1156417.3.AZTB01000023.CDS.20311.22449.rev

30. Deoxyinosine:orthophosphate ribosyltransferase (rxn01985_c0), EC 2.4.2.1, 2.4.2.4
   Phosphate + Deoxyinosine <-> HYXN + deoxyribose-1-phosphate  (cytosol_0)
   Genes: fig|1156417.3.peg.24 or fig|1156417.3.peg.23 or RefSeq.1156417.3.AZTB01000001.CDS.19547.20365.rev or RefSeq.1156417.3.AZTB01000001.CDS.18695.19525.rev

31. Deoxyadenosine:orthophosphate ribosyltransferase (rxn01859_c0), EC 2.4.2.1
   Phosphate + Deoxyadenosine <-> Adenine + deoxyribose-1-phosphate  (cytosol_0)
   Genes: fig|1156417.3.peg.24 or fig|1156417.3.peg.23 or RefSeq.1156417.3.AZTB01000001.CDS.19547.20365.rev or RefSeq.1156417.3.AZTB01000001.CDS.18695.19525.rev

32. AMP diphosphate phospho D ribosyltransferase (rxn00139_c0), EC 2.4.2.7, 2.4.2.8
   PRPP + Adenine -> PPi + AMP + H+  (cytosol_0)
   Genes: fig|1156417.3.peg.138 or RefSeq.1156417.3.AZTB01000001.CDS.127709.128221.rev

33. Adenosine phosphate alpha D ribosyltransferase (rxn01138_c0), EC 2.4.2.1
   Phosphate + Adenosine <-> Adenine + Ribose 1-phosphate  (cytosol_0)
   Genes: fig|1156417.3.peg.24 or fig|1156417.3.peg.23 or RefSeq.1156417.3.AZTB01000001.CDS.19547.20365.rev or RefSeq.1156417.3.AZTB01000001.CDS.18695.19525.rev

34. 2 Deoxyguanosine 5 triphosphate oxydized thioredoxin 2 oxidoreductase (rxn05234_c0), EC 1.17.4.2
   GTP + trdrd -> H2O + dGTP + trdox  (cytosol_0)
   Genes: fig|1156417.3.peg.1155 or RefSeq.1156417.3.AZTB01000023.CDS.20311.22449.rev

35. ATP ADP phosphatransferase (rxn14003_c0)
   <->
   Genes: RefSeq.1156417.3.AZTB01000086.CDS.5840.6361.rev or RefSeq.1156417.3.AZTB01000019.CDS.18130.18666.rev

36. 5 phosphoribosylamine diphosphate phospho alpha D ribosyltransferase glutamate amidating (rxn00790_c0), EC 2.4.2.14
   H2O + L-Glutamine + PRPP -> PPi + L-Glutamate + H+ + 5-Phosphoribosylamine  (cytosol_0)
   Genes: RefSeq.1156417.3.AZTB01000043.CDS.5815.7203.fwd or fig|1156417.3.peg.1670

37. 5-Phospho-D-ribosylamine:glycine ligase (ADP-forming) (rxn02895_c0), EC 6.3.4.13
   ATP + Glycine + 5-Phosphoribosylamine -> ADP + Phosphate + H+ + GAR  (cytosol_0)
   Genes: RefSeq.1156417.3.AZTB01000043.CDS.10800.12059.fwd or fig|1156417.3.peg.1674

38. Adenosine 5'-monophosphate phosphohydrolase (rxn00132_c0), EC 3.1.3.5
   H2O + AMP -> Phosphate + Adenosine  (cytosol_0)
   Genes: fig|1156417.3.peg.1123

39. ATP:adenosine 5'-phosphotransferase (rxn00134_c0), EC 2.7.1.20, 2.7.1.74
   ATP + Adenosine <-> ADP + AMP + H+  (cytosol_0)
   Genes: fig|1156417.3.peg.426 or RefSeq.1156417.3.AZTB01000005.CDS.53443.54066.rev

40. Adenosine aminohydrolase (rxn01137_c0), EC 3.5.4.4
   H2O + H+ + Adenosine -> NH3 + Inosine  (cytosol_0)
   Genes: RefSeq.1156417.3.AZTB01000011.CDS.10043.10501.fwd

41. ATP:(d)GMP phosphotransferase (rxn01509_c0), EC 2.7.4.12, 2.7.4.8
   ATP + H+ + dGMP <-> ADP + dGDP  (cytosol_0)
   Genes: (fig|1156417.3.peg.445 or RefSeq.1156417.3.AZTB01000006.CDS.12767.13372.fwd) or (fig|1156417.3.peg.445 or RefSeq.1156417.3.AZTB01000006.CDS.12767.13372.fwd)

42. 1 5 Phosphoribosyl 5 amino 4 carboxyimidazole L aspartate ligase ADP forming (rxn03147_c0), EC 6.3.2.6
   ATP + L-Aspartate + 5'-Phosphoribosyl-4-carboxy-5-aminoimidazole -> ADP + Phosphate + H+ + SAICAR  (cytosol_0)
   Genes: (fig|1156417.3.peg.1666 or RefSeq.1156417.3.AZTB01000043.CDS.1970.2677.fwd) or fig|1156417.3.peg.1671

43. ADPribose ribophosphohydrolase (rxn00775_c0), EC 3.6.1.-, 3.6.1.13, 3.6.1.21
   H2O + ADPribose -> AMP + 2 H+ + ribose-5-phosphate  (cytosol_0)
   Genes: fig|1156417.3.peg.28 or fig|1156417.3.peg.1838 or RefSeq.1156417.3.AZTB01000001.CDS.23308.23853.rev

44. ATP GTP 3 diphosphotransferase (rxn00303_c0), EC 2.7.6.5
   ATP + GTP <-> AMP + 2 H+ + Guanosine 5'-triphosphate,3'-diphosphate  (cytosol_0)
   Genes: fig|1156417.3.peg.1483 or fig|1156417.3.peg.137

45. ATP diphosphate lyase cyclizing 3 5 cyclic AMP forming (rxn00065_c0), EC 4.6.1.1
   ATP -> PPi + H+ + cAMP  (cytosol_0)
   Genes: (fig|1156417.3.peg.1966 or RefSeq.1156417.3.AZTB01000059.CDS.6234.6785.fwd) or (fig|1156417.3.peg.1966 or RefSeq.1156417.3.AZTB01000059.CDS.6234.6785.fwd)

46. ATP dAMP phosphotransferase (rxn01127_c0), EC 2.7.4.11, 2.7.4.3
   ATP + H+ + dAMP <-> ADP + dADP  (cytosol_0)
   Genes: RefSeq.1156417.3.AZTB01000008.CDS.10892.11542.fwd or fig|1156417.3.peg.581

47. 2'-Deoxyadenosine 5'-monophosphate phosphohydrolase (rxn01507_c0), EC 3.1.3.5
   H2O + dAMP -> Phosphate + Deoxyadenosine  (cytosol_0)
   Genes: fig|1156417.3.peg.1123

48. Deoxyadenosine aminohydrolase (rxn01858_c0), EC 3.5.4.4
   H2O + H+ + Deoxyadenosine -> NH3 + Deoxyinosine  (cytosol_0)
   Genes: RefSeq.1156417.3.AZTB01000011.CDS.10043.10501.fwd

49. ATP:carbamate phosphotransferase (rxn00114_c0), EC 2.7.2.2
   ATP + CO2 + NH3 <-> ADP + 2 H+ + Carbamoylphosphate  (cytosol_0)
   Genes: RefSeq.1156417.3.AZTB01000003.CDS.54279.55220.fwd or fig|1156417.3.peg.281

50. 5-Hydroxyisourate amidohydrolase (rxn04453_c0), EC 3.5.2.17
   H2O + 5-Hydroxyisourate -> H+ + 5-Hydroxy-2-oxo-4-ureido-2,5-dihydro-1H-imidazole-5-carboxylate  (cytosol_0)
   Genes: RefSeq.1156417.3.AZTB01000062.CDS.3698.4855.rev or fig|1156417.3.peg.2010

51. rxn04457 (rxn04457_c0)
   5-Hydroxy-2-oxo-4-ureido-2,5-dihydro-1H-imidazole-5-carboxylate -> CO2 + (R)-Allantoin  (cytosol_0)
   Genes: unknown gene

52. 2 Deoxyadenosine 5 triphosphate oxydized thioredoxin 2 oxidoreductase (rxn05232_c0), EC 1.17.4.2
   ATP + trdrd -> H2O + dATP + trdox  (cytosol_0)
   Genes: fig|1156417.3.peg.1155 or RefSeq.1156417.3.AZTB01000023.CDS.20311.22449.rev

53. Urea amidohydrolase (rxn00101_c0), EC 3.5.1.5
   2 H+ + H2O + Urea -> CO2 + 2 NH3  (cytosol_0)
   Genes: unknown gene

Genes: fig|1156417.3.peg.2252, fig|1156417.3.peg.1023, RefSeq.1156417.3.AZTB01000027.CDS.12140.12748.rev, RefSeq.1156417.3.AZTB01000080.CDS.4668.6011.fwd, RefSeq.1156417.3.AZTB01000007.CDS.5056.6639.rev, fig|1156417.3.peg.24, fig|1156417.3.peg.23, RefSeq.1156417.3.AZTB01000001.CDS.19547.20365.rev, RefSeq.1156417.3.AZTB01000001.CDS.18695.19525.rev, fig|1156417.3.peg.1416, RefSeq.1156417.3.AZTB01000032.CDS.13641.15089.rev, fig|1156417.3.peg.137, RefSeq.1156417.3.AZTB01000008.CDS.10892.11542.fwd, fig|1156417.3.peg.581, fig|1156417.3.peg.1123, fig|1156417.3.peg.1155, RefSeq.1156417.3.AZTB01000023.CDS.20311.22449.rev, RefSeq.1156417.3.AZTB01000086.CDS.5840.6361.rev, RefSeq.1156417.3.AZTB01000019.CDS.18130.18666.rev, fig|1156417.3.peg.138, RefSeq.1156417.3.AZTB01000001.CDS.127709.128221.rev, RefSeq.1156417.3.AZTB01000043.CDS.5815.7203.fwd, fig|1156417.3.peg.1670, fig|1156417.3.peg.2288, RefSeq.1156417.3.AZTB01000094.CDS.1549.2835.fwd, RefSeq.1156417.3.AZTB01000037.CDS.20869.21879.fwd, fig|1156417.3.peg.445, RefSeq.1156417.3.AZTB01000006.CDS.12767.13372.fwd, fig|1156417.3.peg.1666, RefSeq.1156417.3.AZTB01000043.CDS.1970.2677.fwd, fig|1156417.3.peg.1671, fig|1156417.3.peg.1673, RefSeq.1156417.3.AZTB01000043.CDS.9118.10653.fwd, fig|1156417.3.peg.28, fig|1156417.3.peg.1838, RefSeq.1156417.3.AZTB01000001.CDS.23308.23853.rev, RefSeq.1156417.3.AZTB01000043.CDS.10800.12059.fwd, fig|1156417.3.peg.1674, fig|1156417.3.peg.22, fig|1156417.3.peg.1483, fig|1156417.3.peg.1966, RefSeq.1156417.3.AZTB01000059.CDS.6234.6785.fwd, fig|1156417.3.peg.362, fig|1156417.3.peg.1667, fig|1156417.3.peg.1669, fig|1156417.3.peg.1668, fig|1156417.3.peg.426, RefSeq.1156417.3.AZTB01000005.CDS.53443.54066.rev, RefSeq.1156417.3.AZTB01000003.CDS.54279.55220.fwd, fig|1156417.3.peg.281, RefSeq.1156417.3.AZTB01000062.CDS.3698.4855.rev, fig|1156417.3.peg.2010, RefSeq.1156417.3.AZTB01000011.CDS.10043.10501.fwd, fig|1156417.3.peg.1672, RefSeq.1156417.3.AZTB01000043.CDS.8341.8967.fwd